One subsystem of EMBL GEMs Desulfonatronum lacustre DSM 10312, a genome-scale metabolic model of Desulfonatronum lacustre DSM 10312: 3 reactions and 2 genes.
The model file names no subsystems; reactions are grouped by the subsystem or pathway that their identifiers have in BiGG, VMH, KEGG or MetaCyc, so a group may be only a fragment of its pathway.

1. HSDx, EC 1.1.1.3
   L-Homoserine + NAD+ <-> L-Aspartate 4-semialdehyde + H+ + NADH  (cytosol)
   Genes: WP_028571362.1

2. L-allo-Threonine Aldolase, EC 4.1.2.5
   L-Allo-threonine -> Acetaldehyde + Glycine  (cytosol)
   Genes: WP_028570984.1

3. Threonine aldolase, EC 4.1.2.5
   L-Threonine -> Acetaldehyde + Glycine  (cytosol)
   Genes: WP_028570984.1

Genes: WP_028571362.1, WP_028570984.1

Subsystem: Glycine, serine, alanine, and threonine metabolism